CTP biosynthesis via salvage pathway in Granulicatella balaenopterae

Class: Pyrimidine metabolism. Proteins placed by automatic annotation (unreviewed entries).

Sub-pathway: CTP from cytidine
Step 1 of 3: uridine/cytidine kinase (EC 2.7.1.48). Genes: udk (SAMN05421767_11141, A0A1H9K203)
  uridine + ATP = UMP + ADP + H(+) [RHEA:16825]
  cytidine + ATP = CMP + ADP + H(+) [RHEA:24674]
